Organism: Beta vulgaris subsp. vulgaris
Source: MapMan bin assignment (MapMan store resource 534)

Genes assigned to this bin (3):
- bv_000260_qxfh
- bv7_162510_qxny
- bv5_104120_hxtn

MapMan bin: Cell wall organisation > cellulose > cellulose synthase complex (CSC) > CSC trafficking > G-protein-coupled receptor-like regulator (7TM)
Identifier: 21.1.1.3.3
Parent bin: Cell wall organisation > cellulose > cellulose synthase complex (CSC) > CSC trafficking
